L-valine biosynthesis in Thermoanaerobacterium aotearoense SCUT27

Class: Amino-acid biosynthesis. Proteins placed by automatic annotation (unreviewed entries).

Sub-pathway: L-valine from pyruvate
Step 1 of 4: acetolactate synthase (EC 2.2.1.6). Genes: V518_0118 (W9EC83), V518_0125 (W9EJ25)
  2 pyruvate + H(+) = (2S)-2-acetolactate + CO2 [RHEA:25249]
Step 2 of 4: ketol-acid reductoisomerase (NADP(+)) (EC 1.1.1.86); ketol-acid reductoisomerase [NAD(P)(+)] (EC 1.1.1.383). Genes: ilvC (V518_0124, W9EC40)
  (2R)-2,3-dihydroxy-3-methylbutanoate + NADP(+) = (2S)-2-acetolactate + NADPH + H(+) [RHEA:22068]
  (2R,3R)-2,3-dihydroxy-3-methylpentanoate + NADP(+) = (S)-2-ethyl-2-hydroxy-3-oxobutanoate + NADPH + H(+) [RHEA:13493]
Step 3 of 4: dihydroxy-acid dehydratase (EC 4.2.1.9). Genes: ilvD (V518_0119, W9EC35)
  (2R)-2,3-dihydroxy-3-methylbutanoate = 3-methyl-2-oxobutanoate + H2O [RHEA:24809]
  (2R,3R)-2,3-dihydroxy-3-methylpentanoate = (S)-3-methyl-2-oxopentanoate + H2O [RHEA:27694]
Step 4 of 4: branched-chain-amino-acid transaminase (EC 2.6.1.42). Genes: ilvE (V518_0929, W9EGM2)
  L-valine + 2-oxoglutarate = 3-methyl-2-oxobutanoate + L-glutamate [RHEA:24813]
  L-isoleucine + 2-oxoglutarate = (S)-3-methyl-2-oxopentanoate + L-glutamate [RHEA:24801]
  L-leucine + 2-oxoglutarate = 4-methyl-2-oxopentanoate + L-glutamate [RHEA:18321]
